AGORA2 Corynebacterium accolens ATCC 49725: Arginine and proline metabolism
Organism: Corynebacterium accolens ATCC 49725
14 reactions and 11 genes.

- 5-Deoxyadenosine + H2O => 5-deoxyribose + Adenine in the cytosol. 5-deoxyadenosine nuclosidase, no gene assigned.
- N(2)-acetyl-L-ornithine + 2-Oxoglutarate <=> 2-acetamido-5-oxopentanoate + L-glutamate in the cytosol. acetylornithine transaminase (EC 2.6.1.11), encoded by HMPREF0276_RS11020.
- ATP + L-glutamate => ADP + L-Glutamate 5-phosphate in the cytosol. glutamate 5-kinase (EC 2.7.2.11), encoded by HMPREF0276_RS04320.
- L-Glutamate 5-phosphate + H+ + NADPH <=> L-Glutamate 5-semialdehyde + NADP+ + phosphate in the cytosol. Glutamate-5-semialdehyde dehydrogenase, reversible (EC 1.2.1.41), encoded by HMPREF0276_RS04355.
- N(2)-acetyl-L-ornithine + L-glutamate <=> N-acetyl-L-glutamate(2-) + Ornithine in the cytosol. ornithine transacetylase (EC 2.3.1.35), encoded by HMPREF0276_RS11010.
- N-acetyl-L-glutamate(2-) + ATP => N-acetyl-L-gamma-glutamyl phosphate(3-) + ADP in the cytosol. acetylglutamate kinase (EC 2.7.2.8), encoded by HMPREF0276_RS11015.
- Ornithine => Ammonium + L-proline in the cytosol. ornithine cyclodeaminase (EC 4.3.1.12), encoded by HMPREF0276_RS11050.
- NADP+ + L-proline <=> 1-Pyrroline-5-carboxylate + 2 H+ + NADPH in the cytosol. L-ProlineNADP+ 5-oxidoreductase (EC 1.5.1.2), encoded by HMPREF0276_RS01815.
- NAD+ + L-proline => 1-Pyrroline-5-carboxylate + 2 H+ + NADH in the cytosol. L-ProlineNAD+ 5-Oxidoreductase (EC 1.5.1.2, 1.5.99.8), encoded by HMPREF0276_RS01815.
- FAD + L-proline => 1-Pyrroline-5-carboxylate + FADH2 + H+ in the cytosol. Proline Dehydrogenase (EC 1.5.-.-, 1.5.99.8), encoded by HMPREF0276_RS07555.
- Allophanate + H2O + 3 H+ => 2 CO2 + 2 Ammonium in the cytosol. allophanate hydrolase (EC 3.5.1.54), encoded by HMPREF0276_RS03280 and unknown gene.
- L-arginine + H2O => L-citrulline + Ammonium in the cytosol. Arginine deiminase (EC 3.5.3.6), encoded by HMPREF0276_RS08840.
- 5-Methylthioadenosine + H2O => 5-Methylthio-D-ribose + Adenine in the cytosol. methylthioadenosine nucleosidase (EC 3.2.2.16), encoded by HMPREF0276_RS07525 and HMPREF0276_RS07525.
- trans-4-hydroxy-L-proline + FAD <=> L-1-Pyrroline-3-hydroxy-5-carboxylate + FADH2 + H+ in the cytosol. Proline dehydrogenase (trans-4-Hydroxy-L-proline) (EC 1.5.99.8), encoded by HMPREF0276_RS07555.